Glycerol degradation via glycerol kinase pathway in Bombus bifarius

Class: Polyol metabolism. Proteins placed by automatic annotation (unreviewed entries).

Sub-pathway: sn-glycerol 3-phosphate from glycerol
Step 1 of 1: glycerol kinase (EC 2.7.1.30). Genes: LOC117208534 (A0A6P8MT07), LOC117209184 (A0A6P8MVV2)
  glycerol + ATP = sn-glycerol 3-phosphate + ADP + H(+) [RHEA:21644]

Not placed at a step:
Other members. Genes: LOC117207187 (A0A6P8LX77), LOC117211547 (A0A6P8MRH0)
